L-isoleucine biosynthesis in Trinickia dinghuensis

Class: Amino-acid biosynthesis. Proteins placed by automatic annotation (unreviewed entries).

Sub-pathway: 2-oxobutanoate from L-threonine
Step 1 of 1: threonine ammonia-lyase (EC 4.3.1.19). Genes: ilvA (DWV00_19675, A0A3D8JX30), ilvA (DWV00_05360, A0A3D8K6G8)
  L-threonine = 2-oxobutanoate + NH4(+) [RHEA:22108]

Sub-pathway: L-isoleucine from 2-oxobutanoate
Step 1 of 4: acetolactate synthase (EC 2.2.1.6). Genes: DWV00_22795 (A0A3D8JTN7), DWV00_22800 (A0A3D8JTQ7)
  2 pyruvate + H(+) = (2S)-2-acetolactate + CO2 [RHEA:25249]
Step 2 of 4: ketol-acid reductoisomerase (NADP(+)) (EC 1.1.1.86); ketol-acid reductoisomerase [NAD(P)(+)] (EC 1.1.1.383). Genes: ilvC (DWV00_22790, A0A3D8JUY3)
  (2R)-2,3-dihydroxy-3-methylbutanoate + NADP(+) = (2S)-2-acetolactate + NADPH + H(+) [RHEA:22068]
  (2R,3R)-2,3-dihydroxy-3-methylpentanoate + NADP(+) = (S)-2-ethyl-2-hydroxy-3-oxobutanoate + NADPH + H(+) [RHEA:13493]
Step 3 of 4: dihydroxy-acid dehydratase (EC 4.2.1.9). Genes: ilvD (DWV00_23815, A0A3D8JVH5), ilvD (DWV00_17990, A0A3D8JY61)
  (2R,3R)-2,3-dihydroxy-3-methylpentanoate = (S)-3-methyl-2-oxopentanoate + H2O [RHEA:27694]
  (2R)-2,3-dihydroxy-3-methylbutanoate = 3-methyl-2-oxobutanoate + H2O [RHEA:24809]
Step 4 of 4: branched-chain-amino-acid transaminase (EC 2.6.1.42). Genes: ilvE (DWV00_04670, A0A3D8K3B0)
  L-isoleucine + 2-oxoglutarate = (S)-3-methyl-2-oxopentanoate + L-glutamate [RHEA:24801]
  L-valine + 2-oxoglutarate = 3-methyl-2-oxobutanoate + L-glutamate [RHEA:24813]
  L-leucine + 2-oxoglutarate = 4-methyl-2-oxopentanoate + L-glutamate [RHEA:18321]
